Flagellar assembly - Acinetobacter oleivorans
KEGG pathway acd02040
Organism: Acinetobacter oleivorans (Prokaryotes > Bacteria > other Gammaproteobacteria > Acinetobacter)
Projected from a reference pathway through KEGG orthologs, so not all of it need apply to this organism.
Class: Cellular Processes > Cell motility

## Genes
* AOLE_03650: RNA polymerase sigma factor rpoD (Sigma-70) [K03086]
* AOLE_16340: RNA polymerase factor sigma-54 [K03092]
